Organism: Manihot esculenta
Source: MapMan bin assignment (MapMan store resource 540)

Genes assigned to this bin (1):
- LOC110622794 (acyl transferase 4)

MapMan bin: Cell wall organisation > lignin > monolignol conjugation and polymerization > p-coumaroyl-CoA:monolignol transferase (PMT)
Identifier: 21.6.2.1
Parent bin: Cell wall organisation > lignin > monolignol conjugation and polymerization
